EMBL GEMs Ramlibacter tataouinensis 5 10: Polyprenyl Metabolism
Organism: Ramlibacter tataouinensis 5 10
3 reactions and 2 genes.
The model file names no subsystems; reactions are grouped by the subsystem or pathway that their identifiers have in BiGG, VMH, KEGG or MetaCyc, so a group may be only a fragment of its pathway.

- Farnesyl diphosphate + 7 Isopentenyl diphosphate => 7 Diphosphate + All trans Decaprenyl diphosphate in the cytosol. Decaprenyl synthase (EC 2.5.1.91), encoded by WP_061503612.1.
- Isopentenyl diphosphate + All trans Decaprenyl diphosphate => Diphosphate + Undecaprenyl diphosphate in the cytosol. Undecaprenyl-diphosphate synthase, encoded by WP_061503612.1.
- 2-C-methyl-D-erythritol 2,4-cyclodiphosphate + H+ => 1-hydroxy-2-methyl-2-(E)-butenyl 4-diphosphate + H2O in the cytosol. 2C-methyl-D-erythritol 2,4 cyclodiphosphate dehydratase, encoded by WP_061503265.1.

Genes: WP_061503612.1, WP_061503265.1